Pentose phosphate pathway in Flagellimonas flava

Class: Carbohydrate degradation. Proteins placed by automatic annotation (unreviewed entries).

Sub-pathway: D-glyceraldehyde 3-phosphate and beta-D-fructose 6-phosphate from D-ribose 5-phosphate and D-xylulose 5-phosphate (non-oxidative stage)
Step 2 of 3: transaldolase (EC 2.2.1.2). Genes: tal (SAMN04488116_0588, A0A1M5IB80)
  D-sedoheptulose 7-phosphate + D-glyceraldehyde 3-phosphate = D-erythrose 4-phosphate + beta-D-fructose 6-phosphate [RHEA:17053]

Sub-pathway: D-ribulose 5-phosphate from D-glucose 6-phosphate (oxidative stage)
Step 1 of 3: glucose-6-phosphate dehydrogenase (NADP(+)) (EC 1.1.1.49); glucose-6-phosphate dehydrogenase [NAD(P)(+)] (EC 1.1.1.363). Genes: zwf (SAMN04488116_0456, A0A1M5I5Z3)
  D-glucose 6-phosphate + NADP(+) = 6-phospho-D-glucono-1,5-lactone + NADPH + H(+) [RHEA:15841]
Step 2 of 3: 6-phosphogluconolactonase (EC 3.1.1.31). Genes: pgl (SAMN04488116_0457, A0A1M5I5M2)
  6-phospho-D-glucono-1,5-lactone + H2O = 6-phospho-D-gluconate + H(+) [RHEA:12556]
Step 3 of 3: phosphogluconate dehydrogenase (NADP(+)-dependent, decarboxylating) (EC 1.1.1.44). Genes: SAMN04488116_0455 (A0A1M5I5P9)
  6-phospho-D-gluconate + NADP(+) = D-ribulose 5-phosphate + CO2 + NADPH [RHEA:10116]
